UMP biosynthesis via salvage pathway in Hyphomonas pacifica

Class: Pyrimidine metabolism. Proteins placed by automatic annotation (unreviewed entries).

Other members. Genes: HY3_15475 (A0A062TR24)
